Organism: Mesorhizobium muleiense. Proteins placed by automatic annotation (unreviewed entries).

Sub-pathway: sn-glycerol 3-phosphate from glycerol
Step 1 of 1: glycerol kinase (EC 2.7.1.30). Genes: glpK (SAMN05428953_106124, A0A1G8TMK2)
  glycerol + ATP = sn-glycerol 3-phosphate + ADP + H(+) [RHEA:21644]

Pathway: glycerol degradation via glycerol kinase pathway (polyol metabolism) in Mesorhizobium muleiense.
